Multi-process regulation > Rop-GTPase regulatory system > ROP GTPase effector activities > GTPase effector (RIC)
Miscanthus sinensis, MapMan bin assignment (PLAZA 5.0)

Identifier: 27.4.5.2
Parent bin: Multi-process regulation > Rop-GTPase regulatory system > ROP GTPase effector activities

Genes assigned to this bin (16):
Misin01G007500 Misin03G104900 Misin05G371500 Misin06G382000 Misin07G049300 Misin07G124200 Misin07G535200 Misin08G043200 Misin08G319000 Misin09G118600 Misin10G095700 Misin12G228800 Misin12G232600 Misin16G020300 Misin18G232600 Misin19G270700
